Aflatoxin biosynthesis - Aspergillus fischeri
KEGG pathway nfi00254
Organism: Aspergillus fischeri (Eukaryotes > Fungi > Ascomycetes > Eurotiomycetes)
Projected from a reference pathway through KEGG orthologs, so not all of it need apply to this organism.
Class: Metabolism > Biosynthesis of other secondary metabolites

Reactions:
Norsolorinic acid => (1'S)-Averantin. (1'S)-Averantin + NADP+ <=> Norsolorinic acid + NADPH + H+ (R10309, EC 1.1.1.349). Catalysed by norsolorinic acid ketoreductase: NFIA_072850.
Sterigmatocystin => O-Methylsterigmatocystin. S-Adenosyl-L-methionine + Sterigmatocystin <=> S-Adenosyl-L-homocysteine + O-Methylsterigmatocystin (R03111, EC 2.1.1.110). Catalysed by sterigmatocystin 8-O-methyltransferase: NFIA_039440.
Dihydrosterigmatocystin => Dihydro-O-methylsterigmatocystin. S-Adenosyl-L-methionine + Dihydrosterigmatocystin <=> S-Adenosyl-L-homocysteine + Dihydro-O-methylsterigmatocystin (R10307, EC 2.1.1.110). Catalysed by sterigmatocystin 8-O-methyltransferase: NFIA_039440.
Acetyl-CoA => Malonyl-CoA. ATP + Acetyl-CoA + HCO3- <=> ADP + Orthophosphate + Malonyl-CoA (R00742, EC 6.4.1.2). Catalysed by acetyl-CoA carboxylase / biotin carboxylase 1: NFIA_084280.
